Glycerol degradation via glycerol kinase pathway in Planococcus lenghuensis

Class: Polyol metabolism. Proteins placed by automatic annotation (unreviewed entries).

Sub-pathway: sn-glycerol 3-phosphate from glycerol
Step 1 of 1: glycerol kinase (EC 2.7.1.30). Genes: glpK (B0X71_13535, A0A1Q2L1U8)
  glycerol + ATP = sn-glycerol 3-phosphate + ADP + H(+) [RHEA:21644]

Sub-pathway: glycerone phosphate from sn-glycerol 3-phosphate (anaerobic route)
Step 1 of 1: glycerol-3-phosphate dehydrogenase (EC 1.1.5.3). Genes: B0X71_13530 (A0A1Q2L0T3)
  a quinone + sn-glycerol 3-phosphate = dihydroxyacetone phosphate + a quinol [RHEA:18977]
